EMBL GEMs Bavariicoccus seileri DSM 19936: Starch and sucrose metabolism
Organism: Bavariicoccus seileri DSM 19936
3 reactions and 3 genes.
The model file names no subsystems; reactions are grouped by the subsystem or pathway that their identifiers have in BiGG, VMH, KEGG or MetaCyc, so a group may be only a fragment of its pathway.

1. Beta-glucoside kinase
   ATP + H2O + Cellobiose => ADP + D-Glucose 6-phosphate + D-Glucose + H+  (cytosol)
   Genes: WP_022796935.1

2. Alpha glucosidase, EC 3.2.1.20
   H2O + Maltose => 2 D-Glucose  (cytosol)
   Genes: WP_010740669.1

3. Maltose phosphorylase, EC 2.4.1.8
   Maltose + Phosphate => D-Glucose + Beta D Glucose 1 phosphate  (cytosol)
   Genes: WP_022796141.1

Genes: WP_022796935.1, WP_010740669.1, WP_022796141.1